DNA replication in Methanothermobacter tenebrarum

Class: Genetic information processing. Proteins placed by automatic annotation (unreviewed entries).

Member: ribonucleoside-diphosphate reductase (EC 1.17.4.1). Genes: DPC56_07445 (A0A328PAE3)
  a 2'-deoxyribonucleoside 5'-diphosphate + [thioredoxin]-disulfide + H2O = a ribonucleoside 5'-diphosphate + [thioredoxin]-dithiol [RHEA:23252]
